Cd5
Organism: Rattus norvegicus (translated from human by orthology)
Modification: phosphorylation
Evidence: text mining, prediction, high-throughput screens or automatic expansion of pathway diagrams; not curated as such by hand; the effect may be indirect

Proteins and sites reported downstream:
1. Stat3: Ser727 [Sparser; PMID 33918307]